Fatty acid beta-oxidation in Janibacter alkaliphilus

Class: Lipid metabolism. Proteins placed by automatic annotation (unreviewed entries).

Member: 3-hydroxyacyl-CoA dehydrogenase (EC 1.1.1.35). Genes: BJY28_000137 (A0A852WZN4), BJY28_002396 (A0A852X670)
  a (3S)-3-hydroxyacyl-CoA + NAD(+) = a 3-oxoacyl-CoA + NADH + H(+) [RHEA:22432]
